Organism: Mus musculus (translated from human by orthology)

Regulation collected from pathway and interaction resources:
Arnt (Aryl hydrocarbon receptor nuclear translocator) activates [this gene product] [ACSN, Wang; PMID 10403805, 11566883, 12080085, 12829734, 13130303, 15235127, 15451019, 16716598, 16887934, 1823643, 7539918, 8943284, 9159130, 9278421, 9746763]
Hif1a (Hypoxia-inducible factor 1-alpha) activates [this gene product] [ACSN, Wang; PMID 10403805, 11566883, 12080085, 12829734, 13130303, 15235127, 15451019, 16716598, 16887934, 1823643, 7539918, 8943284, 9159130, 9278421, 9746763]
Icam1 (Intercellular adhesion molecule 1) activates [this gene product] [BioGRID, CellTalkDB, Fantom5, HINT, HPMR, HPRD, InnateDB, Ramilowski2015, SPIKE, STRING, UniProt, Wang, connectomeDB2020, iTALK; PMID 10352278, 20187292, 7642561, 14507735, 11279101, 16354667, 12208882, 4062888, 16189514]
Prkcd (Protein kinase C delta type) activates [this gene product] [BEL-Large-Corpus, HPRD, PhosphoPoint, PhosphoSite, SIGNOR, Wang, iPTMnet, phosphoELM; PMID 11700305, 12682249, 16301335, 17107954, 18550856, 23823319, 25278023, 29903913, 15212693]
Icam4 (Intercellular adhesion molecule 4) activates [this gene product] [CellTalkDB, Fantom5, HPMR, HPRD, InnateDB, Ramilowski2015, Reactome, SPIKE, STRING, Wang, connectomeDB2020, iTALK; PMID 10846180, 15355350, 16985175, 11, 16189514]
Icam2 (Intercellular adhesion molecule 2) activates [this gene product] [CellTalkDB, Fantom5, HPMR, HPRD, Ramilowski2015, SPIKE, UniProt, Wang, connectomeDB2020, iTALK; PMID 15023143, 9786897, 98, 16189514]
C3 (Complement C3) activates [this gene product] [CellTalkDB, Fantom5, HPMR, InnateDB, Ramilowski2015, STRING, Wang, connectomeDB2020, iTALK; PMID 26293614, 4062888, 7679388]
Cd14 (Monocyte differentiation antigen CD14) acts on [this gene product] [CellTalkDB, HPRD, Reactome, SPIKE; PMID 32196115, 11745332, 16189514]
Icam5 (Intercellular adhesion molecule 5) activates [this gene product] [CellTalkDB, Fantom5, HPMR, HPRD, Ramilowski2015, Wang, connectomeDB2020, iTALK; PMID 10741396, 8995416, 9]
Prkca activates [this gene product] [Adhesome, HPRD, NetworKIN, PhosphoPoint, PhosphoSite, RLIMS-P, SIGNOR, Wang, iPTMnet, phosphoELM; PMID 11700305, 12682249, 17570479]
Prkcb (Protein kinase C beta type) acts on [this gene product] [HPRD, PhosphoPoint, PhosphoSite, SIGNOR, iPTMnet, phosphoELM; PMID 11700305, 12682249, 23001012]
Syk (Tyrosine-protein kinase SYK) acts on [this gene product] [Adhesome, HPRD, PhosphoPoint, SPIKE, Wang; PMID 10961871, 12885943, 17145710]
Tln1 (Talin-1) activates [this gene product] [Adhesome, HPRD, SIGNOR, Wang; PMID 12606711, 2150484, 19118207]
Cd82 (CD82 antigen) activates [this gene product] [HPRD, SPIKE, Wang; PMID 10602019, 16189514]
Dok1 (Docking protein 1) inhibits [this gene product] [HPRD, InnateDB, SIGNOR; PMID 12606711, 19118207]
Hp (Haptoglobin) acts on [this gene product] [CellTalkDB, Cellinker, Fantom5, HPRD, Ramilowski2015, connectomeDB2020, iTALK; PMID 11967116, 8786317]
Ilk (Scaffold protein ILK) acts on [this gene product] [Adhesome, HPRD, PhosphoPoint, SPIKE, Wang; PMID 9736715, 16189514]
Prkch (Protein kinase C eta type) acts on [this gene product] [HPRD, PhosphoNetworks, PhosphoPoint, PhosphoSite, SIGNOR, iPTMnet, phosphoELM; PMID 11700305, 12682249]
Ptk2 (Focal adhesion kinase 1) acts on [this gene product] [Adhesome, HPRD, PhosphoPoint, SPIKE; PMID 8649427, 16189514]
Spi1 (Transcription factor PU.1) activates [this gene product] [SPIKE; PMID 15676205, 7846055]
Spon2 (Spondin-2) acts on [this gene product] [CellTalkDB, Fantom5, STRING, connectomeDB2020, iTALK; PMID 32196115, 30869196]
Apob (Apolipoprotein B-100) acts on [this gene product] [CellTalkDB, Fantom5, STRING, iTALK; PMID 32196115]
Ccn1 (CCN family member 1) activates [this gene product] [CellTalkDB, Cellinker, Fantom5, HPMR, Ramilowski2015, STRING, Wang, connectomeDB2020, iTALK; PMID 12036876]
Ccn2 (CCN family member 2) activates [this gene product] [CellTalkDB, Cellinker, Fantom5, HPMR, Ramilowski2015, STRING, Wang, connectomeDB2020, iTALK; PMID 12736251]
Cd40lg (CD40 ligand) acts on [this gene product] [CellTalkDB, Fantom5, STRING, iTALK; PMID 24652469]
Csk (Tyrosine-protein kinase CSK) activates [this gene product] [Adhesome; PMID 10592173]
F10 (Coagulation factor X) acts on [this gene product] [CellTalkDB, Fantom5, STRING, iTALK; PMID 15350525]
Fcer2 (Low affinity immunoglobulin epsilon Fc receptor) inhibits [this gene product] [HPRD, Wang; PMID 7621072]
Fga (Fibrinogen alpha chain) activates [this gene product] [CellTalkDB, Fantom5, HPMR, Ramilowski2015, Reactome, STRING, Wang, connectomeDB2020, iTALK; PMID 4062888]
Fgb (Fibrinogen beta chain) acts on [this gene product] [CellTalkDB, Fantom5, Ramilowski2015, Reactome, connectomeDB2020, iTALK, talklr; PMID 16601240]
Fgg (Fibrinogen gamma chain) acts on [this gene product] [CellTalkDB, Fantom5, Ramilowski2015, Reactome, connectomeDB2020, iTALK, talklr; PMID 16601240]
Gp1bb acts on [this gene product] [Cellinker; PMID 19286885]
Gp5 acts on [this gene product] [Cellinker; PMID 19286885]
Gp9 (Platelet glycoprotein IX) acts on [this gene product] [Cellinker; PMID 19286885]
Itgb1bp1 (Integrin beta-1-binding protein 1) inhibits [this gene product] [SIGNOR; PMID 19118207]
Jak2 (Tyrosine-protein kinase JAK2) activates [this gene product] [SIGNOR; PMID 25624455]
Jam3 (Junctional adhesion molecule C) acts on [this gene product] [CellTalkDB, InnateDB, Reactome, Wang; PMID 12208882]
Kng1 (Kininogen-1) acts on [this gene product] [CellTalkDB, Cellinker, Fantom5, HPRD, Ramilowski2015, STRING, connectomeDB2020, iTALK; PMID 10845911]
Kng2 acts on [this gene product] [CellTalkDB, Cellinker, Fantom5, HPRD, Ramilowski2015, STRING, connectomeDB2020, iTALK; PMID 10845911]
Lck (Proto-oncogene tyrosine-protein kinase LCK) acts on [this gene product] [PhosphoSite, iPTMnet; PMID 22990843]
Mmp9 (Matrix metalloproteinase-9) acts on [this gene product] [CellTalkDB, Fantom5, STRING, iTALK; PMID 32196115]
Plau (Urokinase-type plasminogen activator) acts on [this gene product] [CellTalkDB, Fantom5, STRING, iTALK; PMID 32196115]
Plg (Plasminogen) acts on [this gene product] [CellTalkDB, Fantom5, STRING, iTALK; PMID 32196115]
Ptk2b (Protein-tyrosine kinase 2-beta) acts on [this gene product] [Adhesome, HPRD, PhosphoPoint, Wang; PMID 10961871]
S100a8 (Protein S100-A8) acts on [this gene product] [CellTalkDB; PMID 9570563]
S100a9 (Protein S100-A9) acts on [this gene product] [CellTalkDB; PMID 9570563]
Selplg acts on [this gene product] [CellTalkDB, Fantom5, STRING, iTALK; PMID 22996336]
Src (Proto-oncogene tyrosine-protein kinase Src) inhibits (majority of sources) or activates [this gene product] [SIGNOR, Wang; PMID 25624455]
Vcam1 activates [this gene product] [CellTalkDB, Fantom5, HPMR, Ramilowski2015, STRING, Wang, connectomeDB2020, iTALK; PMID 10438935]
Signalling regulators without a cited paper, each activates [this gene product]: Akt1, Cd81, Fyn, Pdpk1, Prkaca, Prkcq, Prkd1, Rap1a, Rap1b [Wang]; Prkce [HPRD, PhosphoSite, Wang, phosphoELM]
Signalling regulators without a cited paper, each inhibits [this gene product]: Capn1, Capn2, Hsd11b1 [Wang]
Signalling regulators without a cited paper, each acts on [this gene product]: Prkcg [HPRD, PhosphoSite, phosphoELM]
Spi1 (Transcription factor PU.1) induces transcription of [this gene product] [ARACNe-GTEx, DoRothEA-A, ExTRI, PAZAR, RegNetwork, TFactS, TFe, TRED, TRRUST, DoRothEA confidence A; PMID 10542290, 16735694, 7559529, 7846055, 8670251, 9295016, 9582348]
Hif1a (Hypoxia-inducible factor 1-alpha) induces transcription of [this gene product] [ExTRI, GEREDB, RegNetwork, TFactS, TFe, TRED, TRRUST, DoRothEA confidence A; PMID 15235127, 20517715]
Sp1 induces transcription of [this gene product] [ExTRI, TRRUST, DoRothEA confidence D; PMID 8670251, 9582348]
Ar (Androgen receptor) regulates transcription of [this gene product] [HTRIdb; PMID 20610535]
Klf5 (Krueppel-like factor 5) induces transcription of [this gene product] [TRRUST, DoRothEA confidence D; PMID 22632819]
Pou2f1 represses transcription of [this gene product] [ExTRI, NTNU.Curated; PMID 12144930]
Runx1 induces transcription of [this gene product] [PAZAR, ReMap, TRRUST, DoRothEA confidence A; PMID 12855590]
Transcription factors without a cited paper, each regulates transcription of [this gene product]: Cebpa [HOCOMOCO, PAZAR, RegNetwork, TRED, DoRothEA confidence A]
Transcription factors without a cited paper, each induces transcription of [this gene product]: Gabpa [TFactS]
Binding partners, no direction known: Cops3 [HPRD, Lit-BM-17, SPIKE; PMID 10766246, 16189514]; Cops5 [InnateDB, Lit-BM-17; PMID 10766246]; Cyth1 [HINT, HPRD, InnateDB, Lit-BM-17, SPIKE; PMID 10835351, 17321526, 9765275, 8706128]; Cyth2 [Adhesome, HPRD, InnateDB; PMID 8706128]; Egfr [HINT, Lit-BM-17; PMID 24658140, 25402006]; Esm1 [HPRD, SPIKE; PMID 11544294, 16189514]; Fhl2 [Adhesome, HPRD, InnateDB, Lit-BM-17, SPIKE, Wang; PMID 10906324, 16713569]; Flna [HINT, Wang; PMID 18550856]; Gm49368 [Adhesome, HINT, HPMR, HPRD, InnateDB, Wang; PMID 18083624, 18209068, 18644795, 20639876, 2454931, 35738398, 35977491, 12736251]; Itgad [Adhesome, HPRD; PMID 8777714]; Itgal [Adhesome, HINT, InnateDB, Wang; PMID 17785425, 9442085, 26936951]; Itgam [Adhesome, HINT, HPMR, HPRD, InnateDB, Wang; PMID 18083624, 18209068, 18644795, 20639876, 2454931, 35738398, 35977491, 12736251]; Itgax [Adhesome, DIP, HINT, HPRD, InnateDB, IntAct; PMID 11937543, 20033057, 7621072, 20679211, 24385486, 26936951]; [this gene product] [HINT, HPRD; PMID 15965234, 17673459, 26936951, 9419363]; Plaur [Adhesome, InnateDB, Wang; PMID 10388537, 18644795]; Rack1 [Adhesome, HPRD, InnateDB, Lit-BM-17, SPIKE, Wang; PMID 9442085, 16189514]; Ranbp9 [HPRD, IntAct, Lit-BM-17, SPIKE; PMID 14722085]; Rdx [Adhesome, DOMINO, HPRD, Lit-BM-17, SPIKE; PMID 17321526]; Tln2 [IntAct, Lit-BM-17; PMID 19234221]; Yap1 [KEGG]

Target: Itgb2
Identifier: D3YYP8